AGORA2 Collinsella aerofaciens ERR2230122: Ubiquinone and other terpenoid-quinone biosynthesis
Organism: Collinsella aerofaciens ERR2230122
18 reactions and 1 gene.

reaction | equation | compartment | EC | gene rule | PMID
Chorismate pyruvate lyase | chorismate -> 4-hydroxybenzoate + Pyruvate | cytosol | 4.1.3.40 | - | -
Hydroxybenzoate octaprenyltransferase | 4-hydroxybenzoate + all-trans-Octaprenyl diphosphate -> 3-Octaprenyl-4-hydroxybenzoate + Diphosphate | cytosol | 2.5.1.39 | - | -
Octaprenyl-hydroxybenzoate decarboxylase | 3-Octaprenyl-4-hydroxybenzoate + H+ -> 2-Octaprenylphenol + CO2 | cytosol | 4.1.1.- | ERR2230122.contigs.RAST.CDS.1036 | -
2-Octaprenylphenol hydroxylase (anaerobic) | 2-Octaprenylphenol + 2 ATP + 3 H2O + NAD+ -> 2-Octaprenyl-6-hydroxyphenol + 2 ADP + 3 H+ + NADH + 2 phosphate | cytosol | - | - | -
2-octaprenyl-6-hydroxyphenol methylase | 2-Octaprenyl-6-hydroxyphenol + S-Adenosyl-L-methionine -> 2-Octaprenyl-6-methoxyphenol + S-Adenosyl-L-homocysteine + H+ | cytosol | 2.1.1.222, 2.1.1.64 | - | -
2-octaprenyl-6-methoxyphenol hydroxylase (anaerobic) | 2-Octaprenyl-6-methoxyphenol + 2 ATP + 3 H2O + NAD+ -> 2-Octaprenyl-6-methoxy-1,4-benzoquinol + 2 ADP + 3 H+ + NADH + 2 phosphate | cytosol | 1.14.13.- | - | -
2-Octaprenyl-6-methoxy-benzoquinol methylase | 2-Octaprenyl-6-methoxy-1,4-benzoquinol + S-Adenosyl-L-methionine -> 2-Octaprenyl-3-methyl-6-methoxy- 1,4-benzoquinol + S-Adenosyl-L-homocysteine + H+ | cytosol | 2.1.1.201 | - | -
2-Octaprenyl-3-methyl-6-methoxy-1,4-benzoquinol hydroxylase (anaerobic) | 2-Octaprenyl-3-methyl-6-methoxy- 1,4-benzoquinol + 2 ATP + 3 H2O + NAD+ -> 2-Octaprenyl-3-methyl-5-hydroxy-6-methoxy-1,4-benzoquinol + 2 ADP + 3 H+ + NADH + 2 phosphate | cytosol | 1.14.13.- | - | -
3-Dimethylubiquinonol 3-methyltransferase | 2-Octaprenyl-3-methyl-5-hydroxy-6-methoxy-1,4-benzoquinol + S-Adenosyl-L-methionine -> S-Adenosyl-L-homocysteine + H+ + Ubiquinol-8 | cytosol | 2.1.1.64 | - | -
S-adenosylmethione:2-demthylmenaquinone methyltransferase (menaquinone 7), reversed | S-Adenosyl-L-homocysteine + H+ + Menaquinone 7 -> 2-Demethylmenaquinone 7 + S-Adenosyl-L-methionine | cytosol | 2.1.1.163 | - | -
1,4-dihydroxy-2-naphthoate polyprenyltransferase | 2-Demethylmenaquinone 7 + CO2 + NADH + Diphosphate -> 1,4-Dihydroxy-2-naphthoate + all-trans-Heptaprenyl diphosphate + NAD+ | cytosol | 2.5.1.74 | - | -
1,4-dihydroxy-2-naphthoate octaprenyltransferase | 1,4-Dihydroxy-2-naphthoate + H+ + all-trans-Octaprenyl diphosphate -> 2-Demethylmenaquinol 8 + CO2 + Diphosphate | cytosol | 2.5.1.74 | - | -
S-adenosylmethione:2-demthylmenaquinole methyltransferase (menaquinone 8) | 2-Demethylmenaquinol 8 + S-Adenosyl-L-methionine -> S-Adenosyl-L-homocysteine + H+ + Menaquinol 8 | cytosol | 2.1.1.163 | - | -
2 succinyl 6 hydroxy 2 4 cyclohexadiene 1 carboxylate synthase | 2-Oxoglutarate + H+ + Isochorismate <-> 2-Succinyl-6-hydroxy-2,4-cyclohexadiene-1-carboxylate + CO2 + Pyruvate | cytosol | 4.2.99.20, 2.2.1.9 | - | -
O-succinylbenzoate-CoA synthase | 2-Succinyl-6-hydroxy-2,4-cyclohexadiene-1-carboxylate -> H2O + o-Succinylbenzoate | cytosol | 4.2.1.- | - | -
o-succinylbenzoate-CoA ligase | ATP + CoA + o-Succinylbenzoate -> AMP + Diphosphate + O-Succinylbenzoyl-CoA | cytosol | 6.2.1.26 | - | -
naphthoate synthase | O-Succinylbenzoyl-CoA -> CoA + 1,4-Dihydroxy-2-naphthoate | cytosol | 4.1.3.36 | - | -
isochorismate synthase | chorismate <-> Isochorismate | cytosol | 5.4.99.6 | - | -